Organism: Digitaria exilis
Source: MapMan bin assignment (PLAZA 5.0)

Genes assigned to this bin (13):
Dexi2A01G0037190, Dexi2B01G0036180, Dexi3A01G0001710, Dexi3B01G0001750, Dexi8A01G0001770, Dexi8A01G0007610, Dexi8A01G0007620, Dexi8B01G0001650, Dexi8B01G0006570, Dexi8B01G0006580, Dexi8B01G0006590, Dexi9A01G0037370, Dexi9B01G0036160

MapMan bin: Cell wall organisation > pectin > rhamnogalacturonan I > modification and degradation > alpha-L-arabinofuranosidase activities > bifunctional alpha-L-arabinofuranosidase and beta-D-xylosidase (ASD)
Identifier: 21.3.2.2.4.1
Parent bin: Cell wall organisation > pectin > rhamnogalacturonan I > modification and degradation > alpha-L-arabinofuranosidase activities
